Organism: Janthinobacterium psychrotolerans. Proteins placed by automatic annotation (unreviewed entries).

Sub-pathway: 5-oxo-4,5-dihydro-2-furylacetate from catechol
Step 1 of 3: catechol 1,2-dioxygenase (EC 1.13.11.1). Genes: ASR47_1006194 (A0A1A7C0R3)
  catechol + O2 = cis,cis-muconate + 2 H(+) [RHEA:23852]
Step 3 of 3: muconolactone Delta-isomerase (EC 5.3.3.4). Genes: ASR47_1006191 (A0A1A7BY85)
  (S)-muconolactone = (4,5-dihydro-5-oxofuran-2-yl)-acetate [RHEA:12348]

Pathway: beta-ketoadipate pathway (aromatic compound metabolism) in Janthinobacterium psychrotolerans.
